Clusters of the STRING functional association network
Organism: Dictyostelium discoideum
Each line gives the genes, then the name.

DDB_G0292410, drg1, gcn1, drg2, DDB0167985, abcF1 -> ZC3H15/TMA46 family, C-terminal, and GTP binding protein, second domain
DDB_G0295843, glnS, mileS, DDB0220611, DDB0219750, DDB0231298, thg1, mleuS, dtd, valS2, thrS1, argS2, gluS, cysS, phesA, gatA, mlysS, mmetS, leuS, glyS, gatc, proS, lysS, mtyrS, metS, alaS, ileS, mcysS, phesB, ifkB, tyrS, asnS1, ifkA, argS1, DDB_G0272913, aspS2, maspS, mhisS, trpS, GatB, asnS2, mserS, mproS, ifkC, aspS1, serS, mgluS, mpheS, wars2, hisS, malaS, valS1, DDB0203533, thrS2 -> tRNA aminoacylation, and Histidyl tRNA synthetase-related domain
glnS, mileS, DDB0219750, DDB0231298, thg1, mleuS, valS2, thrS1, argS2, gluS, cysS, phesA, gatA, mlysS, mmetS, leuS, glyS, gatc, proS, lysS, mtyrS, metS, alaS, ileS, mcysS, phesB, ifkB, tyrS, asnS1, argS1, aspS2, maspS, mhisS, trpS, GatB, asnS2, mserS, mproS, ifkC, aspS1, serS, mgluS, mpheS, wars2, hisS, malaS, valS1, DDB0203533, thrS2 -> tRNA aminoacylation
glnS, mileS, DDB0219750, DDB0231298, mleuS, valS2, thrS1, argS2, gluS, cysS, phesA, gatA, mlysS, mmetS, leuS, glyS, gatc, proS, lysS, mtyrS, metS, alaS, ileS, mcysS, phesB, tyrS, asnS1, argS1, aspS2, maspS, trpS, GatB, asnS2, mserS, mproS, aspS1, serS, mgluS, mpheS, wars2, malaS, valS1, DDB0203533, thrS2 -> tRNA aminoacylation
glnS, mileS, DDB0219750, DDB0231298, mleuS, valS2, thrS1, argS2, gluS, cysS, phesA, mlysS, mmetS, leuS, glyS, proS, lysS, mtyrS, metS, ileS, mcysS, phesB, tyrS, argS1, aspS2, maspS, trpS, mproS, aspS1, serS, mgluS, mpheS, wars2, valS1, thrS2 -> aminoacyl-tRNA ligase activity
glnS, mileS, DDB0231298, mleuS, valS2, thrS1, argS2, gluS, cysS, mlysS, mmetS, leuS, glyS, proS, lysS, mtyrS, metS, ileS, mcysS, tyrS, argS1, aspS2, trpS, mproS, aspS1, serS, mgluS, wars2, valS1, thrS2 -> aminoacyl-tRNA ligase activity
glnS, mileS, DDB0231298, mleuS, argS2, gluS, mlysS, mmetS, leuS, glyS, proS, lysS, mtyrS, ileS, tyrS, argS1, mproS, mgluS -> Aminoacyl-tRNA synthetase, class I, conserved site, and lysyl-tRNA aminoacylation
glnS, mileS, DDB0231298, mleuS, argS2, gluS, mmetS, leuS, proS, ileS, argS1, mgluS -> Aminoacyl-tRNA synthetase, class I, conserved site, and Methionyl-tRNA synthetase
glnS, argS2, leuS, proS, ileS -> Aminoacyl-tRNA synthetase, class I, conserved site
valS2, thrS1, cysS, mcysS, valS1, thrS2 -> tRNA synthetases class I (M), and threonyl-tRNA aminoacylation
DDB0219750, phesA, phesB, maspS, mpheS -> phenylalanyl-tRNA aminoacylation, and aspartyl-tRNA aminoacylation
gatA, gatc, asnS1, GatB, asnS2 -> glutamyl-tRNA(Gln) amidotransferase complex, and Asparagine-tRNA ligase
thg1, ifkB, mhisS, ifkC, hisS -> Class II Histidinyl-tRNA synthetase (HisRS)-like catalytic core domain
DDB0184484, DDB0184184, DDB_G0290773, PrfB, DDB0185667, PrfA, DDB0204283, DDB0205243, DDB0205662, DDB0205497, DDB0190011 -> Mixed, incl. TGS-like, and Peptidyl-tRNA hydrolase
DDB0184484, DDB0185667, DDB0204283, DDB0205243, DDB0205662, DDB0190011 -> TGS-like, and Peptidyl-tRNA hydrolase
DDB0184184, DDB_G0290773, PrfB, PrfA, DDB0205497 -> Peptide chain release factor, and DNA methylase, N-6 adenine-specific, conserved site
dph2, efbA, cinC, dph1, DDB0205409, dph5, Dph3 -> Synthesis of diphthamide-EEF2
nip7, nle1, prlA, DDB0192052, helA, bxdc1, ddx55, grwd1, DDB_G0290555, DDB0188951, surf6, nsa2, DDB_G0289415, DDB0187989, bxdc2, gnl3, DDB0187067, Bxdc5, ppan, nog1, Gnl1, fsjC, DDB0186212, mrd1, DDB0185982, ddx18, ddx24, DDB_G0281839, ddx27, Nol1, DDB0204738, DDB0205231, ddx56, DDB0206493, wdr12, rrp1, DDB0205647, DDB_G0278251, eif6, DDB_G0275351, DDB0217055, DDB0202825, nmd3, DDB0190846, sdad1, mak16l, DDB0189447, DDB0189380, DDB0168502, ddx31, rrs1, Pwp1, rlp24, DDB_G0275885, mrt4, DDB0167713 -> Ribosomal large subunit biogenesis, and Circularly permuted (CP)-type guanine nucleotide-binding (G) domain
nip7, nle1, prlA, DDB0192052, helA, bxdc1, ddx55, DDB_G0290555, DDB0188951, surf6, nsa2, DDB_G0289415, DDB0187989, bxdc2, gnl3, DDB0187067, Bxdc5, ppan, nog1, fsjC, DDB0186212, mrd1, DDB0185982, ddx18, ddx24, DDB_G0281839, ddx27, Nol1, DDB0205231, ddx56, DDB0206493, wdr12, rrp1, DDB0205647, DDB_G0278251, eif6, DDB_G0275351, DDB0217055, nmd3, DDB0190846, sdad1, mak16l, DDB0189447, DDB0189380, DDB0168502, ddx31, rrs1, rlp24, DDB_G0275885, mrt4 -> Ribosomal large subunit biogenesis, and ATP-dependent RNA helicase DEAD-box, conserved site
nip7, nle1, prlA, DDB0192052, bxdc1, DDB_G0290555, surf6, nsa2, DDB_G0289415, bxdc2, gnl3, DDB0187067, Bxdc5, ppan, nog1, fsjC, DDB0186212, DDB0185982, ddx18, DDB_G0281839, Nol1, DDB0206493, wdr12, rrp1, DDB0205647, DDB_G0278251, eif6, DDB_G0275351, DDB0217055, nmd3, sdad1, mak16l, DDB0189447, DDB0189380, DDB0168502, rrs1, rlp24, DDB_G0275885, mrt4 -> Ribosomal large subunit biogenesis
nip7, DDB0192052, bxdc1, DDB_G0290555, DDB_G0289415, bxdc2, gnl3, Bxdc5, fsjC, DDB0186212, DDB0185982, ddx18, DDB_G0281839, Nol1, wdr12, rrp1, DDB0205647, DDB_G0278251, DDB0217055, mak16l, DDB0189447, DDB0189380, rrs1, DDB_G0275885 -> Preribosome, large subunit precursor, and Ribosomal large subunit assembly
nip7, DDB0192052, bxdc1, DDB_G0290555, DDB_G0289415, bxdc2, gnl3, Bxdc5, DDB0186212, DDB0185982, DDB_G0281839, wdr12, rrp1, DDB0205647, mak16l, rrs1, DDB_G0275885 -> Preribosome, large subunit precursor, and CBF/Mak21 family
nip7, DDB_G0290555, DDB_G0289415, bxdc2, gnl3, Bxdc5, DDB0186212, DDB_G0281839, wdr12, rrp1, mak16l, DDB_G0275885 -> Preribosome, large subunit precursor, and rRNA primary transcript binding
nip7, bxdc2, gnl3, DDB0186212, DDB_G0275885 -> Mixed, incl. PUA domain, and rRNA primary transcript binding
nle1, prlA, nsa2, DDB0187067, nog1, DDB0206493, eif6, DDB_G0275351, nmd3, sdad1, rlp24, mrt4 -> Mixed, incl. Nucleolar GTP-binding protein 1, Rossman-fold domain, and Ribosome localization
prlA, nsa2, eif6, nmd3, rlp24, mrt4 -> Mixed, incl. Ribosomal large subunit binding, and Ribosomal protein L10
DDB_G0272082, DDB0191999, DDB0219725, DDB0219340, DDB0219281, DDB0218619, DDB0218485, DDB0185336, tlcd4b, tlcd4c, DDB_G0271606, DDB0167318 -> Mixed, incl. TRAM/LAG1/CLN8 homology domain, and Nitronate monooxygenase
helA, DDB0187989, ddx24, ddx27, DDB0190846 -> RNA helicase, DEAD-box type, Q motif, and Pumilio-like repeats
DDB_G0272082, DDB0218619, DDB0218485, tlcd4c, DDB0167318 -> Mixed, incl. Nitronate monooxygenase, and TRAM/LAG1/CLN8 homology domain
DDB_G0294617, imp4, rtca, cirh1a, DDB0219852, Nol10, Nol6, DDB0188761, bysl, Bms1l, Nop14, Dhx37, DDB0187202, heatr1, nop56, pwp2, dimt1, Utp15, rcl1, wdr3, Nhp2l1, krr1, Wdr46, ddx47, utp6, Utp14, Mpp10, Utp20, Imp3, Wdr36, DDB0217650, Utp18, utp11, Sas10, fbl, DDB0190597, DDB0190400, DDB_G0270496, Wdr75, nat10, nop58, fcf1, wdsof1, Emg1, Utp13, ddx52, Utp5 -> Small-subunit processome, and RNA 3-terminal phosphate cyclase
DDB_G0294617, imp4, cirh1a, DDB0219852, Nol10, Nol6, DDB0188761, bysl, Bms1l, Nop14, DDB0187202, heatr1, nop56, pwp2, Utp15, wdr3, Nhp2l1, krr1, Wdr46, utp6, Utp14, Mpp10, Utp20, Imp3, Wdr36, DDB0217650, Utp18, utp11, Sas10, fbl, DDB0190597, DDB_G0270496, Wdr75, nat10, nop58, fcf1, wdsof1, Emg1, Utp13, Utp5 -> Small-subunit processome, and Regulation of transcription by RNA polymerase I
imp4, cirh1a, DDB0219852, Nol10, Nol6, bysl, Bms1l, Nop14, heatr1, nop56, pwp2, Utp15, wdr3, Nhp2l1, krr1, Wdr46, utp6, Utp14, Mpp10, Imp3, Wdr36, DDB0217650, Utp18, Sas10, fbl, DDB0190597, DDB_G0270496, Wdr75, nat10, nop58, wdsof1, Emg1, Utp13, Utp5 -> Small-subunit processome, and Regulation of transcription by RNA polymerase I
cirh1a, DDB0219852, Nol6, bysl, Bms1l, Nop14, heatr1, nop56, pwp2, Utp15, wdr3, Nhp2l1, krr1, Wdr46, utp6, Utp14, Mpp10, Wdr36, DDB0217650, Utp18, fbl, DDB0190597, Wdr75, nop58, wdsof1, Emg1, Utp13, Utp5 -> Small-subunit processome, and Regulation of transcription by RNA polymerase I
cirh1a, Nol6, bysl, Bms1l, Nop14, heatr1, pwp2, Utp15, wdr3, krr1, Wdr46, utp6, Wdr36, DDB0217650, Utp18, DDB0190597, Wdr75, Emg1, Utp13, Utp5 -> 90S preribosome, and Regulation of transcription by RNA polymerase I
cirh1a, Nol6, Bms1l, heatr1, Utp15, wdr3, utp6, Wdr36, Utp18, DDB0190597, Wdr75, Utp13, Utp5 -> 90S preribosome, and Regulation of transcription by RNA polymerase I
Bms1l, Utp15, wdr3, utp6, Wdr36, Utp18, Utp13 -> Pwp2p-containing subcomplex of 90S preribosome, and U3 snoRNA binding
bysl, Nop14, pwp2, Wdr46, DDB0217650 -> Noc4p-Nop14p complex, and Dip2/Utp12 Family
DDB0219852, nop56, Nhp2l1, fbl, nop58 -> Box C/D RNP complex
pno1, rio2, DDB0206310, tsr1, ltv1 -> Mixed, incl. RIO kinase, and AARP2CN (NUC121) domain
esf2, DDB0186073, ddx10, ddx49, DDB0190166 -> Mixed, incl. NUC153 domain, and rRNA 5-end processing
